A KEGG organism pathway
Organism: Secondary endosymbiont of Ctenarytaina eucalypti (Prokaryotes > Bacteria > Enterobacteria > unclassified aphid symbionts)
Projected from a reference pathway through KEGG orthologs, so not all of it need apply to this organism.

Reactions
- Thiamin monophosphate => Thiamin diphosphate. ATP + Thiamin monophosphate <=> ADP + Thiamin diphosphate (R00617, EC 2.7.4.16). Catalysed by thiamine-monophosphate kinase: A359_00250.
- Thiamin diphosphate => Thiamin triphosphate. Thiamin diphosphate + ADP <=> Thiamin triphosphate + AMP (R11319, EC 2.7.4.3). Catalysed by adenylate kinase: A359_06190.
- Thiamine => Thiamin monophosphate. ATP + Thiamine <=> ADP + Thiamin monophosphate (R02134, EC 2.7.1.89). Catalysed by thiamine kinase: A359_08180.
- D-Glyceraldehyde 3-phosphate + Pyruvate => 1-Deoxy-D-xylulose 5-phosphate. Pyruvate + D-Glyceraldehyde 3-phosphate <=> 1-Deoxy-D-xylulose 5-phosphate + CO2 (R05636, EC 2.2.1.7). Catalysed by 1-deoxy-D-xylulose-5-phosphate synthase: A359_08960.
- [Enzyme]-cysteine + L-Cysteine => [Enzyme]-S-sulfanylcysteine. [Enzyme]-cysteine + L-Cysteine <=> [Enzyme]-S-sulfanylcysteine + L-Alanine (R07460, EC 2.8.1.7). Catalysed by cysteine desulfurase: A359_08440.

The pathway described above: Thiamine metabolism - Secondary endosymbiont of Ctenarytaina eucalypti
KEGG pathway sect00730
Class: Metabolism > Metabolism of cofactors and vitamins
